Terpenoid backbone biosynthesis - Paenacidovorax monticola
KEGG pathway amon00900
Organism: Paenacidovorax monticola (Prokaryotes > Bacteria > Betaproteobacteria > Paenacidovorax)
Derived from the reference map by orthology, which does not show that the pathway is active here.
Class: Metabolism > Metabolism of terpenoids and polyketides

Terpenoids, also known as isoprenoids, are a large class of natural products consisting of isoprene (C5) units. There are two biosynthetic pathways, the mevalonate pathway and the non-mevalonate pathway or the MEP/DOXP pathway, for the terpenoid building blocks: isopentenyl diphosphate (IPP) and dimethylallyl diphosphate (DMAPP). The action of prenyltransferases then generates higher-order building blocks: geranyl diphosphate (GPP), farsenyl diphosphate (FPP), and geranylgeranyl diphosphate (GGPP), which are the precursors of monoterpenoids (C10), sesquiterpenoids (C15), and diterpenoids (C20), respectively. Condensation of these building blocks gives rise to the precursors of sterols (C30) and carotenoids (C40). The MEP/DOXP pathway is absent in higher animals and fungi, but in green plants the MEP/DOXP and mevalonate pathways co-exist in separate cellular compartments. The MEP/DOXP pathway, operating in the plastids, is responsible for the formation of essential oil monoterpenes and linalyl acetate, some sesquiterpenes, diterpenes, and carotenoids and phytol. The mevalonate pathway, operating in the cytosol, gives rise to triterpenes, sterols, and most sesquiterpenes.

## C5 isoprenoid biosynthesis, non-mevalonate pathway (module M00096, partly present)
Step 1: D-Glyceraldehyde 3-phosphate + Pyruvate <=> 1-Deoxy-D-xylulose 5-phosphate. Pyruvate + D-Glyceraldehyde 3-phosphate <=> 1-Deoxy-D-xylulose 5-phosphate + CO2 (R05636, EC 2.2.1.7). Catalysed by 1-deoxy-D-xylulose-5-phosphate synthase: dxs (H9L24_21485).
Step 2: 1-Deoxy-D-xylulose 5-phosphate => 2-C-Methyl-D-erythritol 4-phosphate. 2-C-Methyl-D-erythritol 4-phosphate + NADP+ <=> 1-Deoxy-D-xylulose 5-phosphate + NADPH + H+ (R05688, EC 1.1.1.267). Catalysed by 1-deoxy-D-xylulose-5-phosphate reductoisomerase: H9L24_07495.
Step 3: 2-C-Methyl-D-erythritol 4-phosphate => 4-(Cytidine 5'-diphospho)-2-C-methyl-D-erythritol. 2-C-Methyl-D-erythritol 4-phosphate + CTP <=> 4-(Cytidine 5'-diphospho)-2-C-methyl-D-erythritol + Diphosphate (R05633, EC 2.7.7.60). Catalysed by 2-C-methyl-D-erythritol 4-phosphate cytidylyltransferase: H9L24_01090.
Step 4: 4-(Cytidine 5'-diphospho)-2-C-methyl-D-erythritol => 2-Phospho-4-(cytidine 5'-diphospho)-2-C-methyl-D-erythritol. 4-(Cytidine 5'-diphospho)-2-C-methyl-D-erythritol + ATP <=> 2-Phospho-4-(cytidine 5'-diphospho)-2-C-methyl-D-erythritol + ADP (R05634, EC 2.7.1.148). Catalysed by 4-diphosphocytidyl-2-C-methyl-D-erythritol kinase: ispE (H9L24_20330).
Step 5: 2-Phospho-4-(cytidine 5'-diphospho)-2-C-methyl-D-erythritol => 2-C-Methyl-D-erythritol 2,4-cyclodiphosphate. 2-Phospho-4-(cytidine 5'-diphospho)-2-C-methyl-D-erythritol <=> 2-C-Methyl-D-erythritol 2,4-cyclodiphosphate + CMP (R05637, EC 4.6.1.12). Catalysed by 2-C-methyl-D-erythritol 2,4-cyclodiphosphate synthase: H9L24_01095.
Step 6: 2-C-Methyl-D-erythritol 2,4-cyclodiphosphate => 1-Hydroxy-2-methyl-2-butenyl 4-diphosphate. 2-C-Methyl-D-erythritol 2,4-cyclodiphosphate + 2 Reduced ferredoxin <=> 1-Hydroxy-2-methyl-2-butenyl 4-diphosphate + H2O + 2 Oxidized ferredoxin (R08689, EC 1.17.7.1). Catalysed by (E)-4-hydroxy-3-methylbut-2-enyl-diphosphate synthase: ispG (H9L24_07875). Alternatively: 1-Hydroxy-2-methyl-2-butenyl 4-diphosphate + H2O + Oxidized flavodoxin <=> 2-C-Methyl-D-erythritol 2,4-cyclodiphosphate + Reduced flavodoxin (R10859, EC 1.17.7.3). Catalysed by (E)-4-hydroxy-3-methylbut-2-enyl-diphosphate synthase: ispG.
Step 7: 1-Hydroxy-2-methyl-2-butenyl 4-diphosphate => Isopentenyl diphosphate. 1-Hydroxy-2-methyl-2-butenyl 4-diphosphate + 2 Reduced ferredoxin + 2 H+ <=> Isopentenyl diphosphate + 2 Oxidized ferredoxin + H2O (R05884, EC 1.17.7.4). Catalysed by 4-hydroxy-3-methylbut-2-en-1-yl diphosphate reductase: ispH (H9L24_10800).
Step 8: Isopentenyl diphosphate <=> Dimethylallyl diphosphate. Reaction R01123. No gene is listed for this step.

## C10-C20 isoprenoid biosynthesis, bacteria (module M00364, partly present)
Step 1: Dimethylallyl diphosphate + Isopentenyl diphosphate => Geranyl diphosphate. Dimethylallyl diphosphate + Isopentenyl diphosphate <=> Diphosphate + Geranyl diphosphate (R01658, EC 2.5.1.1). Catalysed by farnesyl diphosphate synthase: H9L24_21480.
Step 2: Geranyl diphosphate + Isopentenyl diphosphate => trans,trans-Farnesyl diphosphate. Geranyl diphosphate + Isopentenyl diphosphate <=> Diphosphate + trans,trans-Farnesyl diphosphate (R02003, EC 2.5.1.10). Catalysed by farnesyl diphosphate synthase: H9L24_21480.
Step 3: trans,trans-Farnesyl diphosphate + Isopentenyl diphosphate => Geranylgeranyl diphosphate. Reaction R02061. No gene is listed for this step.

## Further reactions
* Acetyl-CoA <=> Acetoacetyl-CoA. 2 Acetyl-CoA <=> CoA + Acetoacetyl-CoA (R00238, EC 2.3.1.16, 2.3.1.9). Catalysed by acetyl-CoA C-acetyltransferase: H9L24_04315, H9L24_05980, H9L24_15525, H9L24_17300, H9L24_19045, H9L24_03355, H9L24_04610.
* 1-Hydroxy-2-methyl-2-butenyl 4-diphosphate => Dimethylallyl diphosphate. Dimethylallyl diphosphate + 2 Oxidized ferredoxin + H2O <=> 1-Hydroxy-2-methyl-2-butenyl 4-diphosphate + 2 Reduced ferredoxin + 2 H+ (R08210, EC 1.17.7.4). Catalysed by 4-hydroxy-3-methylbut-2-en-1-yl diphosphate reductase: ispH.
* trans,trans-Farnesyl diphosphate => di-trans,poly-cis-Undecaprenyl diphosphate. trans,trans-Farnesyl diphosphate + 8 Isopentenyl diphosphate <=> di-trans,poly-cis-Undecaprenyl diphosphate + 8 Diphosphate (R06447, EC 2.5.1.31). Catalysed by undecaprenyl diphosphate synthase: uppS (H9L24_07505).
* trans,trans-Farnesyl diphosphate => all-trans-Octaprenyl diphosphate. trans,trans-Farnesyl diphosphate + 5 Isopentenyl diphosphate <=> all-trans-Octaprenyl diphosphate + 5 Diphosphate (R09248, EC 2.5.1.90). Catalysed by octaprenyl-diphosphate synthase: H9L24_19975.

## Compounds on the reference map, across all species
Pyruvate; Acetyl-CoA; D-Glyceraldehyde 3-phosphate; Isopentenyl diphosphate; Dimethylallyl diphosphate; Acetoacetyl-CoA; Geranyl diphosphate; Geranylgeranyl diphosphate; (S)-3-Hydroxy-3-methylglutaryl-CoA; (R)-Mevalonate; trans,trans-Farnesyl diphosphate; (R)-5-Phosphomevalonate; (2E,6E)-Farnesol; (R)-5-Diphosphomevalonate; all-trans-Hexaprenyl diphosphate; cis-1,4-Polyisoprene; 2-trans,6-trans-Farnesal; all-trans-Nonaprenyl diphosphate; all-trans-Octaprenyl diphosphate; all-trans-Heptaprenyl diphosphate; Protein C-terminal S-farnesyl-L-cysteine; di-trans,poly-cis-Undecaprenyl diphosphate; Protein C-terminal S-farnesyl-L-cysteine methyl ester; Phytyl diphosphate; ditrans,polycis-Polyprenyl diphosphate; Polyprenol; 2-C-Methyl-D-erythritol 4-phosphate; 4-(Cytidine 5'-diphospho)-2-C-methyl-D-erythritol; 2-Phospho-4-(cytidine 5'-diphospho)-2-C-methyl-D-erythritol; 1-Deoxy-D-xylulose 5-phosphate; 2-C-Methyl-D-erythritol 2,4-cyclodiphosphate; 1-Hydroxy-2-methyl-2-butenyl 4-diphosphate; Isoprene; 2-cis,6-trans-Farnesyl diphosphate; all-trans-Decaprenyl diphosphate; trans,octacis-Decaprenyl diphosphate; Farnesylcysteine; 2-cis,6-cis-Farnesyl diphosphate; tritrans,heptacis-Undecaprenyl diphosphate; trans,polycis-Polyprenyl diphosphate; S-Farnesyl protein; trans,trans-Farnesyl phosphate; Isopentenyl phosphate; (R)-Mevalonate 3-phosphate; (R)-Mevalonate 3,5-bisphosphate; trans-Anhydromevalonate 5-phosphate

## Related pathways
* Glycolysis / Gluconeogenesis; Ubiquinone and other terpenoid-quinone biosynthesis; Cysteine and methionine metabolism; Carotenoid biosynthesis
